Fatty acid synthesis in Rufibacter ruber CCM 8646
Subsystem of EMBL GEMs Rufibacter ruber CCM 8646, a genome-scale metabolic model of Rufibacter ruber CCM 8646. It holds 3 reactions and 2 genes.
The model file names no subsystems; reactions are grouped by the subsystem or pathway that their identifiers have in BiGG, VMH, KEGG or MetaCyc, so a group may be only a fragment of its pathway.

reaction | equation | compartment | EC | gene rule | PMID
KAS13: B-ketoacyl synthetase (octadecanoate) | Acetyl-CoA + 23 H+ + 8 Malonyl-CoA + 16 NADPH → 8 CO2 + 9 CoA + 7 H2O + 16 NADP+ + Octadecanoate (n-C18:0) | cytosol | 2.3.1.41 | WP_066830241.1 and WP_066831457.1 | -
KAS17: B-ketoacyl synthetase (n-C18:1) | Acetyl-CoA + 22 H+ + 8 Malonyl-CoA + 15 NADPH → 8 CO2 + 9 CoA + 7 H2O + 15 NADP+ + Octadecenoate (n-C18:1) | cytosol | - | WP_066830241.1 and WP_066831457.1 | -
KAS7: B-ketoacyl synthetase (n-C16:1) | Acetyl-CoA + 19 H+ + 7 Malonyl-CoA + 13 NADPH → 7 CO2 + 8 CoA + 6 H2O + Hexadecenoate (n-C16:1) + 13 NADP+ | cytosol | - | WP_066830241.1 and WP_066831457.1 | -

Genes: WP_066830241.1, WP_066831457.1